EMBL GEMs Salinicoccus qingdaonensis CGMCC 1 8895: Threonine and Lysine Metabolism
Organism: Salinicoccus qingdaonensis CGMCC 1 8895
13 reactions and 15 genes.
The model file names no subsystems; reactions are grouped by the subsystem or pathway that their identifiers have in BiGG, VMH, KEGG or MetaCyc, so a group may be only a fragment of its pathway.

reaction | equation | compartment | EC | gene rule | PMID
ASPK: Aspartate kinase | L-Aspartate + ATP ⇌ 4-Phospho-L-aspartate + ADP | cytosol | 2.7.2.4 | WP_092983940.1 | -
ASAD: Aspartate-semialdehyde dehydrogenase | L-Aspartate 4-semialdehyde + NADP+ + Phosphate ⇌ 4-Phospho-L-aspartate + H+ + NADPH | cytosol | 1.2.1.11 | WP_092984768.1 | -
HSDy: Homoserine dehydrogenase (NADPH) | L-Homoserine + NADP+ ⇌ L-Aspartate 4-semialdehyde + H+ + NADPH | cytosol | 1.1.1.3 | WP_092983942.1 | -
DHDPS: Dihydrodipicolinate synthase | L-Aspartate 4-semialdehyde + Pyruvate → 2,3-Dihydrodipicolinate + H+ + 2 H2O | cytosol | - | WP_092984076.1 or WP_092984770.1 or WP_092986771.1 | -
DHDPRy: Dihydrodipicolinate reductase (NADPH) | 2,3-Dihydrodipicolinate + H+ + NADPH → NADP+ + 2,3,4,5-Tetrahydrodipicolinate | cytosol | 1.3.1.26 | WP_092984772.1 | -
THDPS: Tetrahydrodipicolinate succinylase | H2O + Succinyl-CoA + 2,3,4,5-Tetrahydrodipicolinate → CoA + N-Succinyl-2-L-amino-6-oxoheptanedioate | cytosol | 2.3.1.117 | WP_092984774.1 | -
SDPTA: Succinyldiaminopimelate transaminase | 2-Oxoglutarate + N-Succinyl-LL-2,6-diaminoheptanedioate ⇌ L-Glutamate + N-Succinyl-2-L-amino-6-oxoheptanedioate | cytosol | 2.6.1.17 | WP_092983877.1 | -
HSK: Homoserine kinase | ATP + L-Homoserine → ADP + H+ + O-Phospho-L-homoserine | cytosol | 2.7.1.39 | WP_092983946.1 | -
THRS: Threonine synthase | H2O + O-Phospho-L-homoserine → Phosphate + L-Threonine | cytosol | 4.2.3.1 | WP_092983944.1 | -
SDPDS: Succinyl-diaminopimelate desuccinylase | H2O + N-Succinyl-LL-2,6-diaminoheptanedioate → LL-2,6-Diaminoheptanedioate + Succinate | cytosol | 3.5.1.18 | WP_092985549.1 or WP_092986457.1 | -
DAPE: Diaminopimelate epimerase | LL-2,6-Diaminoheptanedioate ⇌ Meso-2,6-Diaminoheptanedioate | cytosol | 5.1.1.7 | - | -
DAPDC: Diaminopimelate decarboxylase | Meso-2,6-Diaminoheptanedioate + H+ → CO2 + L-Lysine | cytosol | 4.1.1.20 | WP_092984780.1 | -
LYSDC: Lysine decarboxylase | H+ + L-Lysine → 1,5-Diaminopentane + CO2 | cytosol | 4.1.1.18 | WP_092986884.1 | -